A KEGG organism pathway
Organism: Alcaligenes sp. NLF5-7 (Prokaryotes > Bacteria > Betaproteobacteria > Alcaligenes)
Derived from the reference map by orthology, which does not show that the pathway is active here.
Only part of this genome's gene assignments is listed here.

Reactions:
Perillyl aldehyde => Perillic acid. Perillyl aldehyde + H2O + NAD+ <=> Perillic acid + NADH + H+ (R06366, EC 1.2.1.3). Catalysed by aldehyde dehydrogenase (NAD+): MID00_03730.

This pathway is Limonene and pinene degradation - Alcaligenes sp. NLF5-7.
KEGG pathway alcn00903
Class: Metabolism > Metabolism of terpenoids and polyketides
